Organism: Mycolicibacterium vaccae ATCC 25954. Proteins placed by automatic annotation (unreviewed entries).

Sub-pathway: sulfite from sulfate
Step 1 of 3: sulfate adenylyltransferase (EC 2.7.7.4). Genes: cysD (MVAC_06787, K0VJ46)
  sulfate + ATP + H(+) = adenosine 5'-phosphosulfate + diphosphate [RHEA:18133]
Step 1 of 3: sulfate adenylyltransferase (EC 2.7.7.4); adenylyl-sulfate kinase (EC 2.7.1.25). Genes: cysN (MVAC_06792, K0V1D4)
  sulfate + ATP + H(+) = adenosine 5'-phosphosulfate + diphosphate [RHEA:18133]
  adenosine 5'-phosphosulfate + ATP = 3'-phosphoadenylyl sulfate + ADP + H(+) [RHEA:24152]

Pathway: hydrogen sulfide biosynthesis (sulfur metabolism) in Mycolicibacterium vaccae ATCC 25954.
